Nitrate reduction (assimilation) in Tsukamurella paurometabola DSM 20162

Class: Nitrogen metabolism. Proteins placed by automatic annotation (unreviewed entries).

Member: assimilatory sulfite reductase (ferredoxin) (EC 1.8.7.1). Genes: Tpau_1380 (D5UWY6)
  hydrogen sulfide + 6 oxidized [2Fe-2S]-[ferredoxin] + 3 H2O = sulfite + 6 reduced [2Fe-2S]-[ferredoxin] + 7 H(+) [RHEA:23132]
